# Biosynthesis of siderophore group nonribosomal peptides - Streptomyces hundungensis
KEGG pathway shun01053
Organism: Streptomyces hundungensis (Prokaryotes > Bacteria > Actinomycetota > Streptomyces)
Projected from a reference pathway through KEGG orthologs, so not all of it need apply to this organism.
Class: Metabolism > Metabolism of terpenoids and polyketides

[Reactions]
  2,3-Dihydroxybenzoate => Enterochelin. 6 ATP + 3 2,3-Dihydroxybenzoate + 3 L-Serine <=> Enterochelin + 6 AMP + 6 Diphosphate (R07644, EC 6.3.2.14). Catalysed by enterobactin synthetase component D / holo-[acyl-carrier protein] synthase: npt_3 (DWB77_07148); 2,3-dihydroxybenzoate---[aryl-carrier protein] ligase: dhbE_1 (DWB77_06837), dhbE_2 (DWB77_07040).

[Other genes on the map]
  mbtB_1 (DWB77_06824): Phenyloxazoline synthase MbtB [K12240; EC 6.2.1.69]
  DWB77_06822: hypothetical protein [K12241]
